Biosynthesis of various plant secondary metabolites - Aureimonas sp. SA4125
KEGG pathway auz00999
Organism: Aureimonas sp. SA4125 (Prokaryotes > Bacteria > Alphaproteobacteria > Aureimonas)
Derived from the reference map by orthology, which does not show that the pathway is active here.
Class: Metabolism > Biosynthesis of other secondary metabolites

## Reactions
- L-Methionine => S-Adenosyl-L-methionine. Orthophosphate + Diphosphate + S-Adenosyl-L-methionine <=> ATP + L-Methionine + H2O (R00177, EC 2.5.1.6). Catalysed by S-adenosylmethionine synthetase: metK (Sa4125_46210).
- 3-Dehydroshikimate => 3,5-Dehydroshikimate. 3-Dehydroshikimate + NADP+ <=> 3,5-Dehydroshikimate + NADPH + H+ (R12885, EC 1.1.1.25). Catalysed by shikimate dehydrogenase: aroE (Sa4125_44020).
